5-phospho-alpha-D-ribose 1-diphosphate biosynthesis in Nonomuraea muscovyensis

Class: Metabolic intermediate biosynthesis. Proteins placed by automatic annotation (unreviewed entries).

Sub-pathway: 5-phospho-alpha-D-ribose 1-diphosphate from D-ribose 5-phosphate (route I)
Step 1 of 1: ribose-phosphate diphosphokinase (EC 2.7.6.1). Genes: prs (FHU36_001590, A0A7X0EXW6)
  D-ribose 5-phosphate + ATP = 5-phospho-alpha-D-ribose 1-diphosphate + AMP + H(+) [RHEA:15609]
